Regulon: Traes_2BL_B397F2CE3 targets (part 9 of 11)
Species: Triticum aestivum
Database: PlantRegMap

Genes with the motif in their promoter, continued:
EPlTAEG00000005770, Traes_4DL_5CD84D440, Traes_5BL_58C4A08F1, Traes_2AL_F9BC5CCEA, TRAES3BF045600080CFD_g, Traes_1AL_F52A80CEB, Traes_1AL_0404BC790, Traes_6AL_9A9C9D232, Traes_4AL_F94792B9A, Traes_3AS_396386369, Traes_6DL_2EC510752, Traes_1DS_C063CD45A, Traes_5BL_F604639E3, Traes_5BL_9054A875E, Traes_1AS_35A454B00, Traes_5BL_14C8FE0DE, Traes_1AS_F9C024A5D, Traes_2BS_F1BD842AB, Traes_1AL_A638394BE, TRAES3BF002600120CFD_g, Traes_3B_9CC748276, Traes_6DS_2AA316581, Traes_4BL_2B69C3037, Traes_5BL_67DEA9FEF, Traes_5BL_4CA71C036,
Traes_4BL_0B4CA1AD5, Traes_5BL_A2B3C697A, Traes_1BS_1B8F9BD00, Traes_1BL_A62B4683A, Traes_4AL_8D16CB1C7, TRAES3BF109600010CFD_g, Traes_7DL_04EE93B8F, Traes_6DS_93C7DA2261, TRAES3BF103000020CFD_g, Traes_5DL_2E6379A5D, Traes_2BL_8841970C1, Traes_1BL_9457AA2A8, Traes_1AS_24BED23E7, Traes_4BL_5CDA3ED9E, Traes_1AL_F4304F02B, TRAES3BF085400010CFD_g, Traes_2AS_3C1F5AA9D, Traes_4AL_16C72AA06, Traes_5DL_FF4344440, Traes_5AL_83B950FB7, Traes_5DL_ED906617B, Traes_5BL_54E7429FD, Traes_7AS_87D068627, Traes_2BS_AE86D3C0A, TRAES3BF082100130CFD_g,
Traes_4AL_2B70B04B6, Traes_2AL_348024E5D, Traes_6AL_B5FCB7272, Traes_7BS_61D8EEE4A, Traes_3DL_727123299, Traes_2DL_5032FE2A0, Traes_1DL_BA432D81B, TRAES3BF271800010CFD_g, Traes_2DL_9F8AC7245, Traes_5DL_34C920C3C, Traes_6AS_B2A574DAC, Traes_5BL_877AD3678, Traes_1DL_7C23E321A, Traes_1BL_A001FBFFC, Traes_4BS_9F5613FBB, Traes_5DL_BCEFD69DA, Traes_1AL_E06ACE483, TRAES3BF026900020CFD_g, Traes_4AL_D8B519897, Traes_1DS_E29CA4F68, TRAES3BF097300010CFD_g, TRAES3BF075800110CFD_g, Traes_4DL_6A67C88DE, Traes_5BL_B7BBD43E1, TRAES3BF004500010CFD_g,
Traes_7DL_2D8356B05, Traes_5BS_8D0EB1F46, Traes_6BS_4235AFA5D, Traes_4DL_19127BBC1, Traes_4DL_CA9D24688, Traes_4AL_BF13412D4, TRAES3BF061200020CFD_g, Traes_2DS_E1537CBD1, Traes_4DL_8F8167BDE, Traes_6AL_5A3E5FBBD, Traes_4AL_6DEBEED0F, Traes_7AL_EDC1EA26B1, Traes_1BS_E0A7D47BB, Traes_5DL_A294CD9A5, Traes_3AS_4003099C2, Traes_7BL_CA9A2A92E, Traes_4BS_B36D53E8B, Traes_4AL_3B6AE8442, EPlTAEG00000008351, Traes_1BS_EBE6B9169, Traes_2DL_E301DD433, Traes_4DL_91CBAA0C6, Traes_5AS_D244CAC4B, Traes_4BS_3F9E5A44F, Traes_2AS_A0E058077,
Traes_2AS_712C217B9, Traes_7DL_1FC95654F, Traes_5BL_B4F5F001D, Traes_2BS_57E9A713F, Traes_1BL_DE5F194E1, Traes_5AL_865411218, Traes_7DL_98DE08729, Traes_1AS_1C10F23F2, Traes_7DL_357BEB7B0, Traes_1DS_B73C8DE93, TRAES3BF001000010CFD_g, Traes_2BS_019FCAD9B1, Traes_4AS_88AF0FDF6, Traes_1AS_C9592E55E, Traes_7BS_E891DDB52, Traes_4AL_2A2E81E05, Traes_3AS_552E74797, Traes_3B_F95AFA873, Traes_2DL_4C7EBA068, Traes_7AS_D9C6AC2A0, Traes_5DS_9A3B2CD4E, Traes_2AL_91BC4E43D, TRAES3BF278900030CFD_g, Traes_1BS_C0D85FE6F, TRAES3BF007600040CFD_g,
Traes_5BL_70C638A131, Traes_6AL_DAE7F7228, Traes_4DS_5682875B0, TRAES3BF058400010CFD_g, Traes_6AL_9540BE70A, TRAES3BF012700050CFD_g, Traes_6AS_C0CDA6A86, Traes_2BS_88286B258, TRAES3BF057500010CFD_g, TRAES3BF010400230CFD_g, TRAES3BF058700100CFD_g, Traes_7AL_82AF58D4C, Traes_7DL_EBF393F0D, Traes_4AS_2035C95B5, Traes_2AL_0F3B1D0EC, Traes_7BL_0CB2E0275, Traes_5BL_AA36BC1E0, Traes_6AS_88F0CBEC0, TRAES3BF039400070CFD_g, Traes_6AL_FD6EC5EA9, Traes_6DL_D1E47CFDC, Traes_1BS_97E315E6A, Traes_1AL_94A7549DA, Traes_4BL_291AB24E3, Traes_2BS_078D29973,
EPlTAEG00000003245, TRAES3BF030200020CFD_g, Traes_2DL_587BB20BF, Traes_4BL_6F265221C, Traes_4DL_07C7ADEDF, TRAES3BF044000060CFD_g, TRAES3BF092000180CFD_g, TRAES3BF161700010CFD_g, Traes_1AL_91299CB97, TRAES3BF052700060CFD_g, Traes_6BL_9EF185F05, Traes_2DS_01D75F7C6, Traes_5AL_1642902C3, Traes_2AL_B36E3E2FB, Traes_1DS_9D0A687D5, Traes_3AL_923CB3213, Traes_3DL_6F68E7A90, Traes_2BS_2C02AF687, Traes_6AL_6E9EB1143, Traes_3AL_AFA84647F, Traes_7AS_CE85DC6A4, EPlTAEG00000005937, Traes_2BS_28060C11E, Traes_2DL_A6FD965C5, Traes_1AL_DFEBA0089,
TRAES3BF098300020CFD_g, Traes_4AL_FFFE889F0, Traes_5BL_802DCCCC5, TRAES3BF003100030CFD_g, Traes_3AL_30C211BB7, Traes_4AS_1B7AB5653, Traes_5DL_852F246A7, Traes_5BS_231F0D428, Traes_2BL_D786B2125, TRAES3BF044200200CFD_g, Traes_3DL_8FB4A186E, Traes_2DL_1AA53E6B0, Traes_1BL_8FABA743F, Traes_5BS_73752FAC2, Traes_3DS_5FA3D5EF4, Traes_1AL_103266D84, Traes_3AS_C577E2CB7, Traes_2BL_1BD892BA9, Traes_7AS_F4CB56A84, Traes_5DS_2A98AF2A1, Traes_1AL_AC276011F, Traes_6DL_E84B04F49, EPlTAEG00000008835, Traes_2DL_1F04CA0AF, Traes_1BL_8900A54F7,
Traes_2AL_CF41123D7, Traes_1BS_1EFA6F110, Traes_3AL_F067BB20E, Traes_4AS_E52C5D2A7, Traes_2BS_88E423F22, Traes_6BS_8837AC45F, TRAES3BF039300080CFD_g, Traes_2BS_7A134BBD0, Traes_2DL_AC63FD8BB, Traes_5AL_FD1216172, Traes_3AS_4446297C5, Traes_5DS_F59D340A9, Traes_2BL_B1CEEAA30, Traes_6DL_B658D43ED, Traes_5AS_A37BBD8B8, Traes_1DL_F4493E98F, Traes_1DL_B24BAF761, Traes_2AL_2AC0A82A1, Traes_2DS_7DAA4A239, Traes_2BL_09098E11D, Traes_2AL_FB92D7385, Traes_7BL_9EC5EE4F6, TRAES3BF024700340CFD_g, Traes_5DL_9BF4A2140, Traes_7BL_71053FFCA,
Traes_5AL_257B235B2, Traes_6DS_1CC9DD1EC, Traes_2DL_BB8506245, Traes_4AL_69EEFB3DA, TRAES3BF029400030CFD_g, TRAES3BF018800020CFD_g, Traes_4AS_4F68E3B6B, Traes_4AS_6E7C4CDB41, Traes_5DS_DEFCEE0BB, TRAES3BF095300010CFD_g, Traes_6AL_3E6A41F8F, TRAES3BF031200020CFD_g, TRAES3BF044200280CFD_g, Traes_7DS_FD96D9CD1, Traes_5AL_51CCB66E9, Traes_2DL_41FF07F25, TRAES3BF096400010CFD_g, Traes_4AL_51F69C27C, Traes_1DL_80CE119E0, TRAES3BF064900040CFD_g, Traes_7DL_1A1F17F97, Traes_2DL_E91FB0C61, Traes_2AL_093547C61, Traes_2BS_91FAA3304, TRAES3BF144700060CFD_g,
Traes_1AL_08D8D344F, TRAES3BF054400050CFD_g, TRAES3BF101100030CFD_g, Traes_6DL_2C3EC4BAB, Traes_4AS_EF5C93EB5, TRAES3BF077600080CFD_g, Traes_6DS_F00EB2E011, TRAES3BF014100080CFD_g, Traes_7AL_3C614133C, Traes_2BL_13F87C128, Traes_5DS_0FDC4C1CE, Traes_4BL_CE24F83D3, TRAES3BF066900130CFD_g, Traes_4BS_C991EEFCA, Traes_2BL_23A873816, Traes_4DL_42D31039B, EPlTAEG00000001820, Traes_1BL_8D51C209B, Traes_2BS_977BBDF0E, Traes_1AS_01578AA9D, Traes_6AL_F88D04A4D, Traes_1DL_5A31A68D3, Traes_1BL_674C55C29, TRAES3BF016200090CFD_g, Traes_6DL_C957FA95D,
TRAES3BF035900200CFD_g, Traes_5BS_81D0B22AE, Traes_4BL_84961FD37, EPlTAEG00000001996, Traes_2DS_2FAFF7235, Traes_2BL_ABBC40952, Traes_1AL_4838D477F, Traes_7BS_143144578, Traes_5BS_2A1700040, Traes_6AL_494EC8F6D, Traes_7BL_06035D6F4, Traes_4DL_291AD27BE, Traes_2AL_473ADF58A, Traes_6BL_CE04734D5, Traes_4DL_A30C504CF, Traes_2DL_6BE17ED59, Traes_5BL_642EB7042, Traes_1DL_0CDB6989D, Traes_1BS_DB9A576D4, Traes_5BL_9DD83DB7C, Traes_1BL_A2B322C83, Traes_5DS_3FCCEBCEB, Traes_2AL_4648E752E, Traes_5BL_1D099E868, Traes_7BS_FF5C13C07,
TRAES3BF027200030CFD_g, TRAES3BF063600130CFD_g, Traes_7AL_A4251792E, Traes_6DS_FB434BB3C, Traes_2AL_E6ACD9F9B, Traes_7BL_946843C47, Traes_4DL_FA3C02199, Traes_4AL_982370ADA, Traes_1AL_D16EF7A38, Traes_1AS_43907074D, Traes_5AS_62732B2A9, Traes_5BL_0E70D2AD7, TRAES3BF082600160CFD_g, Traes_2DS_9E12D5305, Traes_4BL_6FB96C6FD, Traes_2AS_72046ABCC, Traes_2BL_1B2A85367, Traes_5DL_62A4CE1CC, Traes_4DL_A84FCBEF8, Traes_4BS_1AB10D33E, TRAES3BF026600030CFD_g, Traes_4BL_DA589CFD7, Traes_4AL_13B109445, Traes_4BL_B5CAC8536, Traes_2BL_A88B1101E,
Traes_5BS_7F2839FD4, Traes_5DS_23B50410D, Traes_1AL_8B398A30A, TRAES3BF114600070CFD_g, Traes_4BS_E636A3A3E, Traes_5BL_35A6B4387, Traes_6DL_1B30D0116, TRAES3BF010300020CFD_g, Traes_2DL_903A29CBA, Traes_6AS_BAB9A28AB, Traes_4BS_86704D7461, Traes_3B_3D9440ED8, Traes_1BS_8BD3F7097, Traes_2AL_6ECD0A61A, Traes_2BL_AAAF038F3, Traes_6AL_0B45BE15F, Traes_7BL_E42AD3557, Traes_5AL_2A40F0298, EPlTAEG00000007853, Traes_4DS_D5D87D5E7, EPlTAEG00000001601, Traes_2AL_AC14A6352, TRAES3BF045700070CFD_g, Traes_4BS_E81DFDC5A, TRAES3BF024700010CFD_g,
Traes_1AL_ECEB852C61, TRAES3BF094400010CFD_g, Traes_4AS_47330F290, Traes_2AL_55644CC39, Traes_5BL_540D1A2C7, Traes_2DS_97BDB0BA7, Traes_2BL_7F44259A3, Traes_2BS_9A7AA30FC, Traes_5DL_EADC17A7D, Traes_2DL_E42656619, Traes_5BL_C872F2275, Traes_4AL_D591676E2, Traes_4BL_A3F8E1BE6, Traes_4BL_AAB16ED8A, Traes_2AL_D00BA883E, Traes_4AS_29B90F2D2, Traes_4DS_61516C831, TRAES3BF089500060CFD_g, Traes_7DS_42CD93DB6, Traes_3AL_AFA9D1D0C, Traes_2BL_CD459994C1, Traes_1DS_D462D6282, Traes_2BL_C6263F179, Traes_5BL_3A0D38E89, Traes_2AS_BBE5262D9,
TRAES3BF128500140CFD_g, Traes_6AS_DB4DC4925, TRAES3BF104700050CFD_g, Traes_5BL_7F84602F3, EPlTAEG00000000067, Traes_2BS_02A1D8B64, Traes_4BL_A6A86A060, TRAES3BF143600010CFD_g, Traes_3AL_BCC5B792C, Traes_1BL_7402F95C7, Traes_4AL_7E1332E32, Traes_1BL_4B77DB315, Traes_2BL_0A5526764, Traes_4AS_F4DBC3784, Traes_4AS_776375B2E, Traes_5DS_D90F8549E, Traes_4AL_BC704AB76, Traes_4BL_7D9CFE63D, Traes_4AL_900AC3A03, Traes_2AS_1683BEFD0, Traes_4DL_03A5F7C7E, Traes_6BS_59997C24A, Traes_4DS_BC66FFD46, Traes_4DL_CDDD5E13E, Traes_1BS_2DB0A0050,
Traes_4DL_1182FEFC9, Traes_3DS_8D2A92EF2, Traes_6AL_FFB09C712, TRAES3BF064800190CFD_g, Traes_4BS_11E8E046F, TRAES3BF082100060CFD_g, Traes_6AL_E54708BB8, Traes_4AS_A258DC62C, Traes_5DL_D0C0AB67C, Traes_5DL_A5B41D1FC, Traes_6DL_A58F6461B, Traes_7BL_DF3F667B1, Traes_5DL_C617B7ACB1, Traes_5BL_87A46E81F, Traes_6AS_CB50110091, Traes_1AL_46E9FFE1F, Traes_6AS_073DEE100, Traes_7AL_B0FB0AA55, Traes_4BL_5AC40608D, Traes_6DS_432AE5CD2, Traes_2DL_55A36AA24, Traes_2AS_E3638EE97, Traes_5DL_D897DFC04, Traes_6AS_9E700E538, TRAES3BF083200070CFD_g,
Traes_5DL_003212F7B, Traes_6AL_9DC727B0F, TRAES3BF040300010CFD_g, TRAES3BF075800130CFD_g, Traes_2BL_37E2C21EA, EPlTAEG00000001246, Traes_2AS_25C93FD29, Traes_6BL_5E211AB35, Traes_4DS_5BA9850BC, Traes_4AS_188F2E3D8, Traes_2BL_F9EE07203, Traes_5AL_6229FA837, Traes_1AL_143E57B72, Traes_4AL_F0194B6CB, Traes_2DS_7C682DDE6, Traes_4DL_7B3C253CC, Traes_6DS_4E0833FB1, Traes_5DL_E4874FCBE, Traes_4DL_9A22B9B6D, Traes_5DL_C93181356, Traes_4AS_0A784420F, Traes_5BL_2D50EC294, Traes_3DL_69D6914C4, EPlTAEG00000009517, Traes_4BS_A63200F27,
Traes_5BL_890B92755, Traes_5BL_1FA8B5075, TRAES3BF012800060CFD_g, Traes_4AL_148C58509, Traes_5AS_ACAD3CA33, Traes_2AS_D940B19D1, TRAES3BF123100010CFD_g, Traes_6AS_05309C728, Traes_4BL_96686D10D, Traes_6BL_F63054AAB, Traes_1BS_3F40BDD15, Traes_1AL_D3394E236, Traes_2BL_2BE05F104, Traes_2AL_98259C56F, Traes_2AL_503EAEABA, Traes_7BL_20B08C649, Traes_7BL_369527295, Traes_6BL_22DCB4C2A, Traes_1BL_603599251, Traes_7DS_2562759C3, Traes_6DL_2811F0947, Traes_4DL_6DA1124C5, Traes_1DS_A22F0D613, TRAES3BF045500030CFD_g, Traes_3B_C3CA8A407,
Traes_7AS_58A3F9BE8, Traes_5BS_C1A527B70, TRAES3BF049800050CFD_g, Traes_4DS_2E5D3C896, Traes_5DL_ED6DA899B1, Traes_2BL_04B11B637, Traes_5BL_4FE0CC652, Traes_5DL_294C4EDB3, Traes_3DL_433E8E679, Traes_2AS_4AE8164A8, Traes_2DS_094068BB0, Traes_2BS_0B66611A1, Traes_2DL_34C291045, Traes_5DL_50CF460AF, Traes_7BL_69CD9E49D, Traes_2BS_B222598CE, Traes_6AS_5F0F9C287, Traes_5BS_5C3BA5328, Traes_5DL_208B928A8, Traes_5DS_CA1B6C93A, TRAES3BF013000100CFD_g, Traes_4DL_0ED84805B, Traes_5BL_E654B7341, TRAES3BF090600010CFD_g, Traes_6AS_760F5B9E1,
Traes_2AS_77668740F, Traes_3B_3B6A8DEEF, Traes_4DL_B44A73782, Traes_6BL_94AD62DAB, Traes_7DL_9EAAF42DC, Traes_4DS_25860E801, Traes_2DS_A31DE37FE, Traes_4BS_5F9A1C103, Traes_2AL_F38C7AD7F, Traes_7AS_EDFB9AC0D, Traes_2DL_29A9E6E2D, Traes_7AL_593EA425F, Traes_4AS_636DF8B4C, Traes_4DL_21604FA6D, Traes_2BL_0091761AD, Traes_2AL_F776C8888, TRAES3BF057800080CFD_g, Traes_7DL_4FA40D743, TRAES3BF080100030CFD_g, Traes_3AS_F5FBB71C6, Traes_4AL_886C5B810, Traes_5BL_29D398EA1, Traes_2AL_6364107F2, TRAES3BF276800020CFD_g, Traes_2BL_9C5EE9AE7,
TRAES3BF045700040CFD_g, Traes_2DS_D10B853E3, EPlTAEG00000009606, Traes_1AS_58D6163B9, Traes_2BL_984CEEDA4, Traes_2BL_5A8247D52, Traes_4AL_A345D7FAD, Traes_7DL_1D232C2D7, Traes_2AL_F26FE4987, Traes_5BS_BD87F493E, Traes_2DS_2132DCCCC, Traes_6AL_494D68160, Traes_7DS_FA3B12855, Traes_2DS_2B79DA93F, Traes_2DL_203C5F142, Traes_2BS_4914C7128, Traes_2BS_CAA1398DB, TRAES3BF156000070CFD_g, Traes_7BL_5740C81AF, Traes_5BL_885C2757D, TRAES3BF053500070CFD_g, Traes_5DS_F8172A424, Traes_4AL_680BF4C17, Traes_1DS_EF905F915, TRAES3BF140800020CFD_g,
Traes_5BL_B013EB81C, Traes_5DL_40334DC5F, Traes_2DL_5272D16C6, Traes_2AL_53F996464, Traes_4BS_59F3F68D1, Traes_4AL_4B7E7B1AA, Traes_5BS_F30056AB3, Traes_5DL_80327DCCE, Traes_5BL_8762AB763, Traes_1AS_74635B7A6, Traes_4AS_8E7275248, TRAES3BF266000010CFD_g, Traes_1AS_BA6D9F02B, Traes_3AL_CF23C16CE, Traes_7BL_446890760, TRAES3BF089000160CFD_g, Traes_5DS_9F4A5AE9F, Traes_4BL_34AD21A20, Traes_1AS_011D425F8, EPlTAEG00000000737, Traes_6AL_A075C1131, Traes_1DS_F69AA50CA, Traes_4BL_7DF486CA4, Traes_5BS_825FB42D2, Traes_7AL_E29F805BB,
Traes_7DS_4AF5C695F, Traes_7AL_01C8BD51A, Traes_6AS_6EF7B8338, Traes_6DS_FA0614C65, TRAES3BF008500120CFD_g, Traes_5BL_588743D55, Traes_2BS_B6A0CB7F7, Traes_6BL_B4AC65E2B, TRAES3BF011700050CFD_g, Traes_5DS_61EE28B2A, Traes_6AS_115900EE0, Traes_2BS_D00FD1740, Traes_4DL_5915FC322, Traes_1BL_E2EE8B72D, Traes_5DS_918947860, TRAES3BF019000170CFD_g, TRAES3BF028200030CFD_g, Traes_3DL_54CC236B7, Traes_6DS_79F6F585D, TRAES3BF015500060CFD_g, Traes_5BL_29C4DCF03, Traes_2BL_D5501D929, Traes_1DS_6BA87D1DA, TRAES3BF024700360CFD_g, Traes_4DL_0A4481BE1,
Traes_3DL_86B0D75D9, Traes_4BS_5FEDA4D70, Traes_1DS_5A7302FDE, Traes_2AL_761C1E7A3, Traes_4DS_F75598562, EPlTAEG00000002539, Traes_5DL_B8F5FB8B1, Traes_1DL_59919FBAC, TRAES3BF084900060CFD_g, Traes_5BS_6D8F1DDEC, Traes_3AL_00566B27E, TRAES3BF093600060CFD_g, Traes_1DL_867246F64, Traes_6DS_9B2107C08, EPlTAEG00000002881, Traes_5DL_09AFDB53D, TRAES3BF072600040CFD_g, Traes_6AL_5E2427983, TRAES3BF002600060CFD_g, Traes_5DL_B97546DA11, TRAES3BF061700100CFD_g, Traes_4BS_9EB135CC8, Traes_4BS_61A38B6BA, Traes_5BL_76C91350F, Traes_2DL_25423D70F,
Traes_6DS_AFCDCF3F8, Traes_6AS_15C1E6F18, Traes_2BL_EF0CBB7BB, Traes_5DL_1561C3F21, Traes_2BS_A7FB874BE, Traes_3AL_E5CB24F80, TRAES3BF056800060CFD_g, Traes_4BS_B7B7EFF37, TRAES3BF035900040CFD_g, Traes_2BL_A402261EC1, Traes_1AL_E758FD7E3, TRAES3BF268000020CFD_g, Traes_4AL_4EBA3F323, Traes_3DL_25EDBD913, Traes_3AL_E8C6D2761, TRAES3BF261600040CFD_g, TRAES3BF046300060CFD_g, Traes_4DS_416FE1CB7, Traes_1AL_25213C9D3, Traes_5DL_202C5B429, Traes_2AL_C4E725422, TRAES3BF049800010CFD_g, Traes_2BS_5BBDB5FE6, TRAES3BF006700010CFD_g, TRAES3BF053900040CFD_g,
Traes_5DL_67A38E9B7, Traes_1DS_9E3C7E2CE1, Traes_4BL_5370E1E38, Traes_5AL_A66D34380, TRAES3BF068800020CFD_g, Traes_4DL_EB6D912CB, Traes_4DS_04FD1AFDB, Traes_5DL_B05388270, Traes_1AS_4A9E433A7, TRAES3BF006600020CFD_g, Traes_4DL_30D9B0865, Traes_5BL_38D5C4BE1, TRAES3BF091000030CFD_g, Traes_6DS_BFC4E8660, Traes_2BS_6CC786685, Traes_4DL_F25679CC3, Traes_6DS_87F828E97, Traes_2BS_5B521FD58, Traes_5DS_4EBE5360A, Traes_5BS_D0F88D077, TRAES3BF057900130CFD_g, Traes_1BS_D9A5F7D21, Traes_2DS_207CC9722, TRAES3BF113200040CFD_TG, Traes_5BL_7E8BF5364,
Traes_7DL_4291F9A5B, Traes_3DS_63C1C25E6, Traes_7DS_D01D2D541, TRAES3BF107900050CFD_g, Traes_3B_915FE8493, Traes_2DL_C162C3518, TRAES3BF168400010CFD_g, TRAES3BF175800010CFD_g, TRAES3BF133600020CFD_g, Traes_6DL_2AD1249D8, Traes_7BL_6BDA2FFAF, Traes_4BS_B8A9006E2, Traes_7DL_AC37D2EF4, Traes_2DL_EE65A7498, Traes_6AL_068EBF680, Traes_5DS_19425E3EE, Traes_6DL_E4E8F6F77, Traes_3B_1BE1B4969, TRAES3BF006600010CFD_g, Traes_6DL_B63C122DF, Traes_1BS_A64E4F602, Traes_4BS_D7FFE9283, Traes_6DL_FDF34AF3E, Traes_1DS_B212BEF3B1, Traes_5DL_46E3AC8D6,
Traes_6DS_9D36E03C61, Traes_2DL_72ABD4CBD, Traes_1BS_A31E8A897, Traes_5DS_922F3F6EA, TRAES3BF094400050CFD_g, Traes_5BL_D61056EE4, TRAES3BF008500160CFD_g, Traes_2AL_3138C5183, Traes_4DL_6190A655A, Traes_3AL_4AF528377, Traes_2DL_9E060D0BB, Traes_2AS_633CC5E27, Traes_2AL_3E22C39F2, Traes_2AL_A3A25F40E, TRAES3BF115000170CFD_g, Traes_2AS_7329E7877, TRAES3BF040300020CFD_g, Traes_4BS_6067314D4, TRAES3BF080000020CFD_g, Traes_5BL_1D3F1BCC2, TRAES3BF142600030CFD_g, Traes_7DL_98846F89F, Traes_7AS_B6ADF4159, Traes_4DS_151FB4C44, Traes_2BS_D0B71C954,
Traes_4BS_9D357D2E0, Traes_5DL_EE6797852, Traes_5DS_1BE0927E1, Traes_4DS_20954D32D, Traes_7AL_CDA956087, Traes_5DL_B29C9023B, Traes_2BS_B4E477D65, Traes_1DL_1C2565F40, Traes_2AS_D9B22FAE2, Traes_3AL_CF10A04DA, Traes_2DL_11D80D68C, TRAES3BF020300090CFD_g, Traes_4BL_45B4B5AE2, TRAES3BF115600270CFD_g, Traes_2AL_B91DD4BF7, Traes_1BL_50DFD3B71, Traes_2AL_CCE1B7CA8, Traes_5DL_7AB011C6D, Traes_3AL_B0460F201, EPlTAEG00000007230, Traes_6AS_3A51F1467, TRAES3BF152900030CFD_g, Traes_5BL_39E24046D, Traes_5BL_879BE91E41, Traes_4AL_1B5729478,
Traes_3B_2B45A100D, Traes_4DL_1AAF724AA1, Traes_4DS_970A7CA39, TRAES3BF144700080CFD_g, Traes_4DL_7C74E07E7, TRAES3BF142600010CFD_g, Traes_2AL_F5BD61A44, TRAES3BF005200010CFD_g, Traes_5DL_16E86485F, Traes_6AS_9AA76345D, Traes_2AL_E5172BD9D, Traes_5DS_0E71E9D0D, Traes_3AS_164B9E11F, Traes_7DS_8AFA43440, Traes_7AS_34C289BBE, Traes_4DL_A4C8C48DF, Traes_2DL_7379D1394, Traes_1AL_4DEEFA566, Traes_7DS_674C1055E, Traes_4DL_A7C20D418, Traes_7AS_ECE4D94701, Traes_6AL_D85109FAA, TRAES3BF091800110CFD_g, Traes_5BS_012B7F86A, Traes_5AS_0D5B4311A,
Traes_4DL_BBA5E7BFC, Traes_4BS_5CBD849D0, Traes_6DL_1EAC290E0, Traes_6AS_8E2D6161E, Traes_2BL_DA060E328, Traes_2BS_F31EF82CE, TRAES3BF052700010CFD_g, Traes_2AS_B2C72994E, TRAES3BF048800070CFD_g, Traes_4DS_45BF2833B, Traes_1BL_FF827FAE21, Traes_1DS_125A395C1, EPlTAEG00000008338, TRAES3BF028500030CFD_g, Traes_5DL_C3B688FE2, Traes_6DL_1B8AB98C6, Traes_4DL_613F637FE, Traes_7DS_D860AC11D, Traes_6DS_EAB8901AD, Traes_4BL_DFD8B778D, Traes_2AL_58F5E3F70, Traes_6DS_A6B89FCF4, Traes_2AL_B6FD3BC6C, Traes_5DS_CE25AFF05, Traes_6DL_6397B4911,
Traes_5DL_7C4757315, Traes_1BS_7428CB086, Traes_4AS_74EE1FD0E, Traes_1AL_69DF3DE15, Traes_5DL_E0852E7B5, TRAES3BF091600060CFD_g, Traes_2BS_8E58AB42A, Traes_4BS_B30C03EC6, Traes_2DL_88BCBD6BF1, Traes_2AS_85D06167E, TRAES3BF267200050CFD_g, Traes_2BS_CDF98F11F, Traes_6BL_BEA7F3D35, Traes_7DL_9EF4354F6, Traes_1BS_926E33B9F, Traes_5BL_B55C18B26, Traes_1AL_859346448, Traes_5BL_12BD22902, TRAES3BF113400100CFD_g, Traes_4BL_C84C7B1C7, Traes_5BL_6A6ADFBCF, Traes_5BS_50254EC7B, Traes_2BL_BCC9F556B, Traes_2AL_6EB73E52B, TRAES3BF279500010CFD_g,
Traes_5DL_21090CF5B, Traes_5BL_D88C595191, TRAES3BF074700030CFD_g, TRAES3BF030500070CFD_g, TRAES3BF042500030CFD_g, Traes_5DL_E209B0EDE, Traes_7DL_CCA411DA2, Traes_5BL_52484F736, TRAES3BF090300050CFD_g, Traes_2BL_5EC87471C, Traes_7DL_2F207DE17, Traes_4BL_91271B91E, Traes_5AL_D0F600951, Traes_4AS_49E073414, Traes_6DS_93C7DA226, Traes_6DL_BC8B75A69, TRAES3BF201400020CFD_g, Traes_1AL_AAEADD664, Traes_1BL_B5F230842, Traes_4DS_982F0103E, Traes_6BS_83EAC5FBE, Traes_4BS_52C600E49, EPlTAEG00000007990, TRAES3BF035200110CFD_g, Traes_1DS_AF1AE931D,
Traes_5DL_DD434B1AD, Traes_7DL_484FDBEF3, TRAES3BF168600010CFD_g, Traes_4DS_0DBAA55AF, Traes_7BL_53AA25AA1, Traes_1AL_A4AD064F9, Traes_1BL_083BD03C9, Traes_6DL_31EE009851, Traes_6BL_D6D2C4E2C, Traes_6BL_2B9222522, Traes_2DL_BB6F31152, Traes_4DL_7CB8EC5A8, Traes_2AS_4E6023A41, Traes_4AL_987BF5EF5, Traes_2AS_DC1F087DE, Traes_5BL_B0F680C06, Traes_6DL_362A0041F, Traes_4DL_0F8654495, TRAES3BF068900070CFD_g, Traes_1AL_5531E82A4, Traes_5DL_029F13A75, Traes_5DL_FADF5D953, Traes_4BS_E367B8791, Traes_4AL_81EF65E93, Traes_6AS_8DED30A62,
Traes_2DL_C71C20781, Traes_5BL_375725FCB, Traes_4AS_85A2DD5D9, Traes_5BL_F768416EA, Traes_6DS_CA4C01DEF, Traes_2AL_90DC433FE, Traes_7BL_A36D76558, Traes_4AL_53EED1B26, Traes_7AL_ADBB39E9C, Traes_6DS_917F37B6F, Traes_1BL_DF1807D97, Traes_4AS_1658FFBB2, Traes_7BS_AF2D3E804, Traes_2AL_D545EFAF0, Traes_1BL_2964F774E, EPlTAEG00000008162, TRAES3BF069000050CFD_g, Traes_6BL_64C083018, Traes_6AS_F17079E76, Traes_5AL_5FACAB619, Traes_3DL_325474F3D, TRAES3BF179600010CFD_g, Traes_1AS_20FF2F4501, TRAES3BF093600140CFD_g, Traes_4DS_274AD47ED,
Traes_4AS_51E722CF4, Traes_6AL_722BBACA3, Traes_3AS_8BC1B832C, TRAES3BF006300020CFD_g, TRAES3BF093300020CFD_g, Traes_2BL_B8F5E0359, Traes_7BL_DCCE6735D, Traes_1BS_CB3076CB7, Traes_6AL_077524EE1, Traes_1AL_A23894122, EPlTAEG00000008255, Traes_2BL_D9809B817, Traes_6BL_CE57C013E, Traes_4AL_D5A87654A, TRAES3BF068500010CFD_g, Traes_5BL_B76D7FAC6, Traes_1AL_B69FCAA8E, Traes_1AS_5B5FB497F, Traes_5BS_3908F9193, Traes_2AL_58CDEB090, TRAES3BF109300040CFD_g, Traes_6AL_D5E318D47, Traes_4DS_4A459C4D3, Traes_5AS_A29B02B1F, TRAES3BF070900050CFD_g,
Traes_2DL_A312D72CD, Traes_7DL_6E8C48DAA, Traes_5DS_54CB02A79, Traes_5BL_D7BE0A670, Traes_2BS_C41E04839, Traes_6DL_C20FB9D01, Traes_3AS_74B6C9A34, Traes_2BL_13D5272D7, Traes_7DL_4ABF3A54D, TRAES3BF050800070CFD_g, Traes_2AL_9D35F6B8F, Traes_1AS_94DFAE3D5, Traes_2AL_1CDDCB22C, Traes_5BL_D4F89C0CE, Traes_1DL_BB1076D6B, Traes_6DS_3FB5A7717, Traes_1AL_C544E6828, TRAES3BF081500010CFD_g, Traes_1DS_A4EA9281D, EPlTAEG00000005511, Traes_6DS_2B4DD9F90, Traes_6AS_06AD3375F, TRAES3BF265000020CFD_g, Traes_7AS_54CBF74FB, TRAES3BF024200070CFD_g,
Traes_4BS_9A1950277, EPlTAEG00000000749, Traes_5BL_078A5DC9C1, TRAES3BF114000030CFD_g, TRAES3BF080300010CFD_g, TRAES3BF087800010CFD_g, Traes_1BS_524C44EB2, Traes_5BL_FB7AA1702, Traes_4DL_B6D9DFB9F, Traes_1AL_78C449772, Traes_4BL_4C0E73D48, Traes_3AS_E5468D083, Traes_4DL_6FC5CC3AB, Traes_2AS_7FA697DCF, Traes_2DS_882824CAE, Traes_4DL_88D16B079, Traes_6AL_54260E477, Traes_2DS_8B0C89E6F, Traes_2BL_9770A37F0, Traes_4AL_FB3CE240C, Traes_2BL_83EDE2CBB, Traes_5AL_D9180D999, TRAES3BF104500030CFD_g, Traes_7DS_53B6A18A3, Traes_2AL_4678F671E,
Traes_5BL_171EB1A01, Traes_5DL_19CF37E84, Traes_6DL_D50C690F7, Traes_2AS_0CA29A19C, Traes_5DL_3524E357C, Traes_6BS_9190A139B, Traes_4DS_041CECF9D, Traes_5BL_A448C81F0, EPlTAEG00000008880, TRAES3BF043100030CFD_g, Traes_2DL_787806003, TRAES3BF093700010CFD_g, Traes_5DS_87D9614EF, Traes_5BL_C152AE1EA, TRAES3BF023700010CFD_g, Traes_2BS_CD8508472, Traes_6AL_FE1447C07, TRAES3BF043400010CFD_g, Traes_1AL_F680FEF7A, Traes_7BL_25381F605, Traes_7BL_A5B41D1FC, TRAES3BF104100010CFD_g, Traes_4BL_5CA0D5F67, Traes_5DL_7DB30B711, TRAES3BF087200010CFD_g,
Traes_5DL_CA6B59C5C, EPlTAEG00000000559, Traes_5DL_7C5517ADE, Traes_2DL_28CF28124, Traes_2BS_B5DBD3AEA, Traes_7BS_2DB53454A, Traes_6DS_DDDDD4154, TRAES3BF058700010CFD_g, Traes_5BL_0421DC1F4, Traes_2BS_673C41B38, EPlTAEG00000004680, EPlTAEG00000005309, TRAES3BF022300010CFD_g, TRAES3BF025800080CFD_g, Traes_6DS_DEF2E0AA7, Traes_3DL_DBDDA145D, Traes_2BS_84238AD38, Traes_1AL_2644AE508, Traes_5BL_78A264637, Traes_4DS_3DB6EAE17, Traes_2DS_A3F7307B8, Traes_6AL_3D8BB5A5E, Traes_1AS_1F1C7CCF8, TRAES3BF155600010CFD_g, Traes_2DS_35EE45BA2,
Traes_4AS_965FAB381, Traes_6DS_F94515540, Traes_4BS_6DF35BC79, Traes_7DL_8146A9A21, TRAES3BF053400010CFD_g, TRAES3BF091100260CFD_g, Traes_1DL_A20157EC5, Traes_3AL_03EED6709, Traes_6DL_8AFCDA0CB, Traes_2BS_85FAA954F, Traes_4BS_E4A6170E2, Traes_1BL_FE31E1CEB, TRAES3BF128500180CFD_g, Traes_2DL_15C481655, Traes_2BL_0021AA419, Traes_1DS_F50F4FD97, Traes_1BL_5F5FD0364, TRAES3BF026500060CFD_g, Traes_2BL_26727A61C, TRAES3BF061100140CFD_g, Traes_1BL_279FB9942, Traes_2DS_970A1A8BC, Traes_2DL_1B1BE4060, Traes_1BS_BBFE06332, Traes_7BL_D4D01ADDD,
Traes_4AL_A7BA1F61B, Traes_2BL_5E868851D, Traes_7DL_46A4DB1C5, TRAES3BF065700030CFD_g, Traes_3DS_08CEC0C15, Traes_1DL_35433F5C5, TRAES3BF032000060CFD_g, Traes_6BL_138BFF42C, Traes_2BL_3C908C258, Traes_3DL_605262317, Traes_1BL_E61918FA2, Traes_2BS_5271059D2, TRAES3BF101400060CFD_g, Traes_5BL_029570559, TRAES3BF074300050CFD_g, Traes_2BS_18DD07E6B, Traes_7AS_78E520FAB, Traes_2DS_61CF31341, Traes_4AL_CA5DFDE92, Traes_2AL_236534047, TRAES3BF056900020CFD_g, Traes_2AS_F30070610, Traes_4DL_AE66C66AD, Traes_1BL_24850CFA6, Traes_1AL_A5B41D1FC,
Traes_5DS_F8D323D4D, Traes_6AS_B72BC8FD1, Traes_5DL_39926945A, Traes_5BL_43C3BDED2, Traes_2AL_3D221F120, Traes_2BL_1F682B0AD, Traes_1BS_7B5D77B7A, TRAES3BF007500010CFD_g, Traes_6DL_E32E79B84, Traes_2BS_B965837BA, Traes_7DS_B5DF4096E, TRAES3BF089500090CFD_g, TRAES3BF044000140CFD_g, Traes_2BL_5D5DCD68E, TRAES3BF093600190CFD_g, Traes_2BL_69847FCA6, Traes_2DL_55A7632BB, TRAES3BF053500160CFD_g, Traes_5DL_57962A4A9, Traes_4AL_D433BBB97, Traes_3DS_87D4FE003, Traes_7DL_3B8CB9B2E, Traes_5DL_C09248267, Traes_5BS_AE79E175F, TRAES3BF048200040CFD_g,
Traes_6DL_1CB111965, TRAES3BF030500050CFD_g, TRAES3BF035300170CFD_g, Traes_2AS_EB2E69B43, Traes_4DL_E71DD4C71, Traes_5BL_14284AF4E, Traes_2AL_AE2A26BD2, Traes_1DL_51FD59ACA, TRAES3BF089600110CFD_g, Traes_6DL_DCE337D09, Traes_6DL_19EBEA68F, Traes_6AS_5BDA94A31, Traes_5BL_A145F5B1F, Traes_2DL_B03D94E42, TRAES3BF072400160CFD_g, Traes_7DL_2357EDD69, TRAES3BF103100030CFD_g, Traes_4DS_9F0773CB0, Traes_2BL_A9EF792B8, Traes_4BS_2164C4D4C, Traes_2AL_A1F33894A, Traes_1BS_E0A52650C, Traes_1AL_3CF82DD08, TRAES3BF186500010CFD_g, TRAES3BF072400040CFD_g,
Traes_1DS_4DEA9079A, Traes_1BL_CF0FA226A, Traes_5BL_9282A3E81, TRAES3BF071100080CFD_g, Traes_5DL_814295E4A, Traes_4AL_27219622D, Traes_2AL_4DCD06BE9, Traes_2DL_BDCEF4AC9, TRAES3BF074100030CFD_g, Traes_3DS_90E0B2BE9, TRAES3BF021100080CFD_g, Traes_2BL_36475AF6B, Traes_5BL_1F86D5E7C, Traes_5DL_C5DE06B0E, Traes_1AL_D82F66A9D, Traes_3DL_3291BCDFB, EPlTAEG00000001409, TRAES3BF013300020CFD_g, Traes_6AL_93F4D1CBB, Traes_7BL_4B0B7464C, Traes_7DS_D686D2DEA, Traes_6AS_9B2F0B92F, Traes_2DS_6679F5095, Traes_1DS_3FBF46F31, Traes_7AS_FD8D5EE06,
Traes_2AS_B94B04FA1, Traes_2AL_203FA3902, Traes_2DL_EEB703072, Traes_3AS_0887D5EC6, TRAES3BF181300010CFD_g, Traes_4DS_3CD86327C, Traes_6AS_A06E89362, Traes_5AS_0A11EC185, Traes_2BS_2530470BF, Traes_1DS_2E29C7B7D, Traes_5BS_5453D6DBD, Traes_6DL_865644EC4, Traes_2BL_1EE2E375F, Traes_5BL_775E720CC, Traes_4AL_BB0430599, Traes_4AL_3C5D2E722, Traes_7DL_9241A3F86, Traes_7BL_A6732AAAA, Traes_1BL_3727B0AB8, Traes_4AL_E95E68A9C, TRAES3BF110300030CFD_g, Traes_7BL_F221EFDB8, Traes_5BL_298D4A0B2, Traes_7DL_B3633A8AF, Traes_7AS_7A7C1D8B7
